CDP-diacylglycerol biosynthesis in Nematocida ausubeli

Class: Phospholipid metabolism. Proteins placed by automatic annotation (unreviewed entries).

Sub-pathway: CDP-diacylglycerol from sn-glycerol 3-phosphate
Step 3 of 3: phosphatidate cytidylyltransferase (EC 2.7.7.41). Genes: NESG_00470 (A0A086J5H4)
  a 1,2-diacyl-sn-glycero-3-phosphate + CTP + H(+) = a CDP-1,2-diacyl-sn-glycerol + diphosphate [RHEA:16229]
